# Pyruvate metabolism - Arthrobacter zhangbolii
KEGG pathway azh00620
Organism: Arthrobacter zhangbolii (Prokaryotes > Bacteria > Actinomycetota > Arthrobacter)
Genes are placed on KEGG's reference pathway by orthology. The organism may not use every step.
Only part of this genome's gene assignments is listed here.
Class: Metabolism > Carbohydrate metabolism

Pyruvate oxidation, pyruvate => acetyl-CoA (module M00307, complete in this genome):
1) Pyruvate + Thiamin diphosphate => 2-(alpha-Hydroxyethyl)thiamine diphosphate. Pyruvate + Thiamin diphosphate <=> 2-(alpha-Hydroxyethyl)thiamine diphosphate + CO2 (R00014, EC 1.2.4.1). Catalysed by pyruvate dehydrogenase E1 component: aceE (MUK71_10250).
2) 2-(alpha-Hydroxyethyl)thiamine diphosphate + Enzyme N6-(lipoyl)lysine <=> [Dihydrolipoyllysine-residue acetyltransferase] S-acetyldihydrolipoyllysine + Thiamin diphosphate (R03270, EC 1.2.4.1). Catalysed by pyruvate dehydrogenase E1 component: aceE.
3) [Dihydrolipoyllysine-residue acetyltransferase] S-acetyldihydrolipoyllysine <=> Acetyl-CoA + Enzyme N6-(dihydrolipoyl)lysine. Acetyl-CoA + Enzyme N6-(dihydrolipoyl)lysine <=> CoA + [Dihydrolipoyllysine-residue acetyltransferase] S-acetyldihydrolipoyllysine (R02569, EC 2.3.1.12). Catalysed by pyruvate dehydrogenase E2 component (dihydrolipoyllysine-residue acetyltransferase): sucB (MUK71_06915).
* Alternative to steps 1-3: Pyruvate => Acetyl-CoA. Pyruvate + CoA + NAD+ <=> Acetyl-CoA + CO2 + NADH + H+ (R00209, EC 1.2.1.104). Catalysed by pyruvate dehydrogenase E1 component: aceE; dihydrolipoyl dehydrogenase: lpdA (MUK71_06920), lpdA (MUK71_08190); pyruvate dehydrogenase E2 component (dihydrolipoyllysine-residue acetyltransferase): sucB.
4) Enzyme N6-(dihydrolipoyl)lysine <=> Enzyme N6-(lipoyl)lysine. Enzyme N6-(dihydrolipoyl)lysine + NAD+ <=> Enzyme N6-(lipoyl)lysine + NADH + H+ (R07618, EC 1.8.1.4). Catalysed by dihydrolipoyl dehydrogenase: lpdA.

Phosphate acetyltransferase-acetate kinase pathway, acetyl-CoA => acetate (module M00579, complete in this genome):
1) Acetyl-CoA <=> Acetyl phosphate. Acetyl-CoA + Orthophosphate <=> CoA + Acetyl phosphate (R00230, EC 2.3.1.8). Catalysed by phosphate acetyltransferase: pta (MUK71_00720).
2) Acetyl phosphate <=> Acetate. ATP + Acetate <=> ADP + Acetyl phosphate (R00315, EC 2.7.2.1). Catalysed by acetate kinase: MUK71_00715.

Further reactions:
* Phosphoenolpyruvate => Pyruvate. ATP + Pyruvate <=> ADP + Phosphoenolpyruvate (R00200, EC 2.7.1.40). Catalysed by pyruvate kinase: pyk (MUK71_07780).
* Acetyl phosphate => Acetate. Acetyl phosphate + H2O <=> Acetate + Orthophosphate (R00317, EC 3.6.1.7). Catalysed by acylphosphatase: MUK71_05510.
* Acetate <=> Acetyl adenylate. ATP + Acetate <=> Diphosphate + Acetyl adenylate (R00316, EC 6.2.1.1). Catalysed by acetyl-CoA synthetase: acs (MUK71_00950), MUK71_14520.
* Acetyl adenylate <=> Acetyl-CoA. Acetyl adenylate + CoA <=> AMP + Acetyl-CoA (R00236, EC 6.2.1.1). Catalysed by acetyl-CoA synthetase: acs, MUK71_14520.
* Acetyl-CoA => Acetoacetyl-CoA. 2 Acetyl-CoA <=> CoA + Acetoacetyl-CoA (R00238, EC 2.3.1.9). Catalysed by acetyl-CoA C-acetyltransferase: MUK71_07260, MUK71_08730, MUK71_12835.
* Acetyl-CoA => (S)-Malate. (S)-Malate + CoA <=> Acetyl-CoA + H2O + Glyoxylate (R00472, EC 2.3.3.9). Catalysed by malate synthase: aceB (MUK71_01730), aceB (MUK71_15480).
* Acetate <=> Acetyl-CoA. Succinyl-CoA + Acetate <=> Acetyl-CoA + Succinate (R10343, EC 2.8.3.18). Catalysed by succinyl-CoA:acetate CoA-transferase: MUK71_02755.
* Acetyl-CoA => Malonyl-CoA. ATP + Acetyl-CoA + HCO3- <=> ADP + Orthophosphate + Malonyl-CoA (R00742, EC 6.4.1.2). Catalysed by acetyl-CoA/propionyl-CoA/long-chain acyl-CoA carboxylase, biotin carboxylase, biotin carboxyl carrier protein: MUK71_05345.
* Acetyl-CoA => alpha-Isopropylmalate. alpha-Isopropylmalate + CoA <=> Acetyl-CoA + 3-Methyl-2-oxobutanoic acid + H2O (R01213, EC 2.3.3.13). Catalysed by 2-isopropylmalate synthase: leuA (MUK71_09090).
* Phosphoenolpyruvate => Pyruvate. Nucleoside triphosphate + Pyruvate <=> NDP + Phosphoenolpyruvate (R02320, EC 2.7.1.40). Catalysed by pyruvate kinase: pyk.
* Oxaloacetate <=> Phosphoenolpyruvate. GTP + Oxaloacetate <=> GDP + Phosphoenolpyruvate + CO2 (R00431, EC 4.1.1.32). Catalysed by phosphoenolpyruvate carboxykinase (GTP): MUK71_02060.
* Oxaloacetate <=> Phosphoenolpyruvate. ITP + Oxaloacetate <=> IDP + Phosphoenolpyruvate + CO2 (R00726, EC 4.1.1.32). Catalysed by phosphoenolpyruvate carboxykinase (GTP): MUK71_02060.
* (S)-Lactate <=> Pyruvate. (S)-Lactate + NAD+ <=> Pyruvate + NADH + H+ (R00703, EC 1.1.1.27). Catalysed by L-lactate dehydrogenase: MUK71_04235.
* Ethanol <=> Acetaldehyde. Ethanol + NADP+ <=> Acetaldehyde + NADPH + H+ (R00746, EC 1.1.1.2). Catalysed by alcohol dehydrogenase (NADP+): MUK71_07605.
* Acetaldehyde <=> Acetate. Acetaldehyde + NAD+ + H2O <=> Acetate + NADH + H+ (R00710, EC 1.2.1.3). Catalysed by aldehyde dehydrogenase (NAD+): MUK71_00340.
* Ethanol <=> Acetaldehyde. Ethanol + NAD+ <=> Acetaldehyde + NADH + H+ (R00754, EC 1.1.1.1). Catalysed by alcohol dehydrogenase, propanol-preferring: MUK71_02125, MUK71_14390.

Modules complete in this genome:
* Phosphate acetyltransferase-acetate kinase pathway, acetyl-CoA => acetate (M00579)
* Pyruvate oxidation, pyruvate => acetyl-CoA (M00307)
